A KEGG organism pathway
Organism: Persicimonas caeni (Prokaryotes > Bacteria > Deltaproteobacteria > Persicimonas)
Derived from the reference map by orthology, which does not show that the pathway is active here.

## Reaction sequence 1 (genes listed for only part of it)
(1) D-Galactose => alpha-D-Galactose. Reaction R10619. No gene is listed for this step.
(2) alpha-D-Galactose => alpha-D-Galactose 1-phosphate. Reaction R01092. No gene is listed for this step.
(3) alpha-D-Galactose 1-phosphate + UDP-glucose <=> UDP-alpha-D-galactose + D-Glucose 1-phosphate. UDP-glucose + alpha-D-Galactose 1-phosphate <=> D-Glucose 1-phosphate + UDP-alpha-D-galactose (R00955, EC 2.7.7.12). Catalysed by UDPglucose--hexose-1-phosphate uridylyltransferase: galT (FRD00_02935).
(4) UDP-alpha-D-galactose <=> UDP-glucose. UDP-glucose <=> UDP-alpha-D-galactose (R00291, EC 5.1.3.2). Catalysed by UDP-glucose 4-epimerase: FRD00_18070, galE (FRD00_28640), FRD00_00165.

## Further reactions
* D-Tagatose 6-phosphate <=> D-Tagatose 1,6-bisphosphate. D-Tagatose 6-phosphate + ATP <=> D-Tagatose 1,6-bisphosphate + ADP (R03236, EC 2.7.1.11). Catalysed by ATP-dependent phosphofructokinase / diphosphate-dependent phosphofructokinase: FRD00_04805, FRD00_06515.
* alpha-D-Glucose <=> alpha-D-Glucose 6-phosphate. ATP + alpha-D-Glucose <=> ADP + alpha-D-Glucose 6-phosphate (R01786, EC 2.7.1.2). Catalysed by glucokinase: FRD00_15035.
* Sucrose => D-Glucose + D-Fructose. Sucrose + H2O <=> D-Fructose + D-Glucose (R00801, EC 3.2.1.20). Catalysed by alpha-glucosidase: FRD00_07355.
* D-Glucose 1-phosphate <=> UDP-glucose. UTP + D-Glucose 1-phosphate <=> Diphosphate + UDP-glucose (R00289, EC 2.7.7.9). Catalysed by UTP--glucose-1-phosphate uridylyltransferase: galU (FRD00_03735), FRD00_03825.
* D-Glucose 1-phosphate <=> alpha-D-Glucose 6-phosphate (R00959, EC 5.4.2.2). Catalysed by phosphomannomutase / phosphoglucomutase: FRD00_18935.

The pathway described above: Galactose metabolism - Persicimonas caeni
KEGG pathway pcay00052
Class: Metabolism > Carbohydrate metabolism
